One subsystem of 2529380.3 (emmamglass/ProbioticsAndWomensHealth), a genome-scale metabolic model of Kosakonia quasisacchari: 40 reactions.
The model file names no subsystems; reactions are grouped by the subsystem or pathway that their identifiers have in BiGG, VMH, KEGG or MetaCyc, so a group may be only a fragment of its pathway.

reaction | equation | compartment | EC | gene rule | PMID
choline transport via proton symport (periplasm) | H+ [extracellular] + Choline [extracellular] <-> H+ [cytosol] + Choline [cytosol] | several | - | - | -
magnesium transport in/out via permease (no H+) | Mg [extracellular] <-> Mg [cytosol] | several | 1.A.35.-.- | - | -
Vitamin B6 Transport (Plasma Membrane) | Pyridoxol [extracellular] <-> Pyridoxol [cytosol] | several | - | - | -
Light_rxn_2 | 3 ADP [cytosol] + 3 Phosphate [extracellular] + 14 H+ [extracellular] <-> 3 H2O [cytosol] + 3 ATP [cytosol] + 11 H+ [cytosol] | several | - | - | -
Cotransport of L-leucine and H+ | 2 L-Leucine [extracellular] + 2 H+ [extracellular] <-> 2 H+ [cytosol] + 2 L-Leucine [cytosol] | several | - | - | -
Cotransport of L-phenylalanine and H+ | 2 L-Phenylalanine [extracellular] + 2 H+ [extracellular] <-> 2 L-Phenylalanine [cytosol] + 2 H+ [cytosol] | several | - | - | -
deoxyinosine transport via diffusion (extracellular to periplasm) | Deoxyinosine [extracellular] <-> Deoxyinosine [cytosol] | several | - | - | -
Potassium uptake | K+ [extracellular] <-> K+ [cytosol] | several | 1.A.1.-.- | - | -
Riboflavin permease | Riboflavin [extracellular] <-> Riboflavin [cytosol] | several | - | - | -
Pantothenate Reversible Transport Via Proton Symport | PAN [extracellular] + H+ [extracellular] <-> H+ [cytosol] + PAN [cytosol] | several | - | - | -
TRANS-RXN0-240.cp | BIOT [extracellular] <-> BIOT [cytosol] | several | - | - | -
Rxnbwi-115367.Ce | Co2+ [extracellular] + H2O [extracellular] + ATP [cytosol] <-> ADP [cytosol] + Phosphate [cytosol] + H+ [cytosol] + Co2+ [cytosol] | several | - | - | -
Cotransport of L-methionine and H+ | 2 L-Methionine [extracellular] + 2 H+ [extracellular] <-> 2 L-Methionine [cytosol] + 2 H+ [cytosol] | several | - | - | -
choline transport via ABC system (periplasm) | H2O [extracellular] + ATP [cytosol] + Choline [extracellular] -> ADP [cytosol] + Phosphate [cytosol] + H+ [cytosol] + Choline [cytosol] | several | - | - | -
calcium (Ca+2) transport via diffusion (extracellular to periplasm) | Ca2+ [extracellular] <-> Ca2+ [cytosol] | several | - | - | -
ATP phosphohydrolase (polar-amino-acid-importing) | H2O [extracellular] + ATP [cytosol] + L-Tyrosine [extracellular] -> ADP [cytosol] + Phosphate [cytosol] + H+ [cytosol] + L-Tyrosine [cytosol] | several | 3.6.3.21 | - | -
Folate Transport (Plasma Membrane) | Folate [extracellular] <-> Folate [cytosol] | several | - | - | -
Abc-Type Manganese Permease Complex | Mn2+ [extracellular] + H2O [extracellular] + ATP [cytosol] <-> Mn2+ [cytosol] + ADP [cytosol] + Phosphate [cytosol] + H+ [cytosol] | several | 3.6.3.35, 3.A.1.15.-, 7.2.2.c | - | -
Light_rxn_1 | 2 NADPH [cytosol] + O2 [cytosol] + 14 H+ [cytosol] -> 2 H2O [extracellular] + 2 NADP [cytosol] + 12 H+ [extracellular] | several | - | - | -
Chloride/Proton Antiport | 2 Cl- [extracellular] + H+ [extracellular] <-> H+ [cytosol] + 2 Cl- [cytosol] | several | - | - | -
tryptophan uptake | L-Tryptophan [extracellular] <-> L-Tryptophan [cytosol] | several | - | - | -
Thiamine transport via diffusion (extracellular to periplasm) | Thiamin [extracellular] <-> Thiamin [cytosol] | several | - | - | -
Na+/Proline-L Symporter | L-Proline [extracellular] + Na+ [extracellular] <-> L-Proline [cytosol] + Na+ [cytosol] | several | - | - | -
Cotransport of L-histidine and H+ | 2 H+ [extracellular] + 2 L-Histidine [extracellular] <-> 2 H+ [cytosol] + 2 L-Histidine [cytosol] | several | - | - | -
aspartate-glutamate peroxisomal shuttle | L-Glutamate [extracellular] + L-Aspartate [extracellular] <-> L-Glutamate [cytosol] + L-Aspartate [cytosol] | several | - | - | -
Cotransport of L-cysteine and H+ | 2 H+ [extracellular] + 2 L-Cysteine [extracellular] <-> 2 H+ [cytosol] + 2 L-Cysteine [cytosol] | several | - | - | -
sodium independent glutamine/arginine exchange | L-Arginine [extracellular] + L-Glutamine [extracellular] <-> L-Arginine [cytosol] + L-Glutamine [cytosol] | several | - | - | -
Tetrathionate Reductase | Tetrathionate [extracellular] + methymenaquinol 7 [extracellular] <-> methylmenaquinone 7 [cytosol] + 2 H2S2O3 [cytosol] | several | - | - | -
Sulfite Reductase (methylmenaquinone) | Sulfite [extracellular] + 3 methymenaquinol 7 [extracellular] <-> 3 H2O [cytosol] + H2S [cytosol] + 3 methylmenaquinone 7 [cytosol] | several | - | - | -
D-glucose transport via PEP:Pyr PTS (periplasm) | D-Glucose [extracellular] + Phosphoenolpyruvate [cytosol] -> Pyruvate [cytosol] + D-glucose-6-phosphate [cytosol] | several | - | - | -
sulfate transport exchange via proton symport | Sulfite [extracellular] + H+ [extracellular] <-> H+ [cytosol] + Sulfite [cytosol] | several | - | - | -
Cotransport of L-serine and H+ | 2 L-Serine [extracellular] + 2 H+ [extracellular] <-> 2 L-Serine [cytosol] + 2 H+ [cytosol] | several | - | - | -
Tricarboxylate Transport Protein | Citrate [extracellular] + Isocitrate [extracellular] <-> Citrate [cytosol] + Isocitrate [cytosol] | several | - | - | -
L-Lysine Transport Out Via Proton Antiport Reversible | L-Lysine [extracellular] + H+ [extracellular] <-> L-Lysine [cytosol] + H+ [cytosol] | several | - | - | -
Trans-Rxnbwi-115362.Ce.Maizeexp.Asn_Asn | L-Asparagine [extracellular] <-> L-Asparagine [cytosol] | several | - | - | -
L-Isoleucine Transport In Via Sodium Symport | L-Isoleucine [extracellular] + Na+ [extracellular] <-> L-Isoleucine [cytosol] + Na+ [cytosol] | several | - | - | -
L-threonine  via sodium symport (periplasm) | L-Threonine [extracellular] + Na+ [extracellular] <-> L-Threonine [cytosol] + Na+ [cytosol] | several | - | - | -
L-Valine Transport In Via Sodium Symport | L-Valine [extracellular] + Na+ [extracellular] <-> L-Valine [cytosol] + Na+ [cytosol] | several | - | - | -
Cotransport of L-alanine and H+ | 2 L-Alanine [extracellular] + 2 H+ [extracellular] <-> 2 L-Alanine [cytosol] + 2 H+ [cytosol] | several | - | - | -
Cotransport of L-glycine and H+ | 2 Glycine [extracellular] + 2 H+ [extracellular] <-> 2 Glycine [cytosol] + 2 H+ [cytosol] | several | - | - | -

Subsystem: Transport